A KEGG organism pathway
Organism: Streptomyces tubercidicus (Prokaryotes > Bacteria > Actinomycetota > Streptomyces)
Projected from a reference pathway through KEGG orthologs, so not all of it need apply to this organism.

## Reaction sequence 1 (genes listed for only part of it)
1. Phosphoenolpyruvate + D-Erythrose 4-phosphate => 2-Dehydro-3-deoxy-D-arabino-heptonate 7-phosphate. Phosphoenolpyruvate + D-Erythrose 4-phosphate + H2O <=> 2-Dehydro-3-deoxy-D-arabino-heptonate 7-phosphate + Orthophosphate (R01826, EC 2.5.1.54). Catalysed by 3-deoxy-7-phosphoheptulonate synthase: STRTU_005061, STRTU_005285.
2. 2-Dehydro-3-deoxy-D-arabino-heptonate 7-phosphate => 3-Dehydroquinate. 2-Dehydro-3-deoxy-D-arabino-heptonate 7-phosphate <=> 3-Dehydroquinate + Orthophosphate (R03083, EC 4.2.3.4). Catalysed by 3-dehydroquinate synthase: aroB (STRTU_005945).
3. 3-Dehydroquinate <=> 3-Dehydroshikimate. 3-Dehydroquinate <=> 3-Dehydroshikimate + H2O (R03084, EC 4.2.1.10). Catalysed by 3-dehydroquinate dehydratase II: aroQ (STRTU_005946).
4. 3-Dehydroshikimate <=> Shikimate. Reaction R02413. No gene is listed for this step.
5. Shikimate => Shikimate 3-phosphate. ATP + Shikimate <=> ADP + Shikimate 3-phosphate (R02412, EC 2.7.1.71). Catalysed by shikimate kinase: STRTU_005944.
6. Shikimate 3-phosphate <=> 5-O-(1-Carboxyvinyl)-3-phosphoshikimate. Phosphoenolpyruvate + Shikimate 3-phosphate <=> Orthophosphate + 5-O-(1-Carboxyvinyl)-3-phosphoshikimate (R03460, EC 2.5.1.19). Catalysed by 3-phosphoshikimate 1-carboxyvinyltransferase: aroA (STRTU_002301).
7. 5-O-(1-Carboxyvinyl)-3-phosphoshikimate => Chorismate. 5-O-(1-Carboxyvinyl)-3-phosphoshikimate <=> Chorismate + Orthophosphate (R01714, EC 4.2.3.5). Catalysed by chorismate synthase: aroC (STRTU_005943).

## Reaction sequence 2
1. Chorismate => Anthranilate. Chorismate + Ammonia <=> Anthranilate + Pyruvate + H2O (R00985, EC 4.1.3.27). Catalysed by anthranilate synthase component I: STRTU_005363. Alternatively: Chorismate + L-Glutamine <=> Anthranilate + Pyruvate + L-Glutamate (R00986, EC 4.1.3.27). Catalysed by anthranilate synthase component I: STRTU_005363.
2. Anthranilate <=> N-(5-Phospho-D-ribosyl)anthranilate. N-(5-Phospho-D-ribosyl)anthranilate + Diphosphate <=> Anthranilate + 5-Phospho-alpha-D-ribose 1-diphosphate (R01073, EC 2.4.2.18). Catalysed by anthranilate phosphoribosyltransferase: trpD (STRTU_005259).
3. N-(5-Phospho-D-ribosyl)anthranilate <=> 1-(2-Carboxyphenylamino)-1-deoxy-D-ribulose 5-phosphate (R03509, EC 5.3.1.24). Catalysed by phosphoribosyl isomerase A: priA (STRTU_005353).
4. 1-(2-Carboxyphenylamino)-1-deoxy-D-ribulose 5-phosphate <=> Indoleglycerol phosphate. 1-(2-Carboxyphenylamino)-1-deoxy-D-ribulose 5-phosphate <=> Indoleglycerol phosphate + CO2 + H2O (R03508, EC 4.1.1.48). Catalysed by indole-3-glycerol phosphate synthase: trpC (STRTU_005367).
5. Indoleglycerol phosphate <=> L-Tryptophan. L-Serine + Indoleglycerol phosphate <=> L-Tryptophan + D-Glyceraldehyde 3-phosphate + H2O (R02722, EC 4.2.1.20). Catalysed by tryptophan synthase alpha chain: trpA (STRTU_005370); tryptophan synthase beta chain: trpB (STRTU_005369).

## Reaction sequence 3
1. Chorismate <=> Prephenate (R01715, EC 5.4.99.5). Catalysed by chorismate mutase: STRTU_001108; chorismate mutase: STRTU_002724, STRTU_006254; chorismate mutase: aroH (STRTU_005639).
2. Prephenate => Phenylpyruvate. Prephenate <=> Phenylpyruvate + H2O + CO2 (R01373, EC 4.2.1.51, 4.2.1.91). Catalysed by cyclohexadienyl dehydratase: STRTU_001338; prephenate dehydratase: pheA (STRTU_003412).
3. Phenylpyruvate <=> L-Phenylalanine. L-Phenylalanine + 2-Oxoglutarate <=> Phenylpyruvate + L-Glutamate (R00694, EC 2.6.1.1, 2.6.1.9). Catalysed by aspartate aminotransferase: STRTU_003974; histidinol-phosphate aminotransferase: hisC (STRTU_003443), STRTU_005349, cobC (STRTU_005523), STRTU_006427.

## Reaction sequence 4
1. Chorismate <=> Prephenate. Reaction R01715 (STRTU_001108, STRTU_002724, STRTU_006254, aroH), as in step 1 of reaction sequence 3.
2. Prephenate <=> 3-(4-Hydroxyphenyl)pyruvate. Prephenate + NAD+ <=> 3-(4-Hydroxyphenyl)pyruvate + CO2 + NADH + H+ (R01728, EC 1.3.1.12). Catalysed by prephenate dehydrogenase: STRTU_005640.
3. 3-(4-Hydroxyphenyl)pyruvate <=> L-Tyrosine. L-Tyrosine + 2-Oxoglutarate <=> 3-(4-Hydroxyphenyl)pyruvate + L-Glutamate (R00734, EC 2.6.1.1, 2.6.1.9). Catalysed by aspartate aminotransferase: STRTU_003974; histidinol-phosphate aminotransferase: hisC, STRTU_005349, cobC, STRTU_006427.

## Further reactions
  L-Arogenate => L-Phenylalanine. L-Arogenate <=> L-Phenylalanine + H2O + CO2 (R00691, EC 4.2.1.51, 4.2.1.91). Catalysed by cyclohexadienyl dehydratase: STRTU_001338; prephenate dehydratase: pheA.
  Indoleglycerol phosphate <=> Indole. Indoleglycerol phosphate <=> Indole + D-Glyceraldehyde 3-phosphate (R02340, EC 4.2.1.20). Catalysed by tryptophan synthase alpha chain: trpA; tryptophan synthase beta chain: trpB.
  Indole => L-Tryptophan. L-Serine + Indole <=> L-Tryptophan + H2O (R00674, EC 4.2.1.20). Catalysed by tryptophan synthase alpha chain: trpA; tryptophan synthase beta chain: trpB.
  L-Phenylalanine => L-Tyrosine. Tetrahydrobiopterin + L-Phenylalanine + Oxygen <=> Dihydrobiopterin + L-Tyrosine + H2O (R01795, EC 1.14.16.1). Catalysed by phenylalanine-4-hydroxylase: STRTU_000628.

This pathway is Phenylalanine, tyrosine and tryptophan biosynthesis - Streptomyces tubercidicus.
KEGG pathway stud00400
Class: Metabolism > Amino acid metabolism
